CMP-3-deoxy-D-manno-octulosonate biosynthesis in Vibrio fortis

Class: Nucleotide-sugar biosynthesis. Proteins placed by automatic annotation (unreviewed entries).

Sub-pathway: CMP-3-deoxy-D-manno-octulosonate from 3-deoxy-D-manno-octulosonate and CTP
Step 1 of 1: 3-deoxy-manno-octulosonate cytidylyltransferase (EC 2.7.7.38). Genes: kdsB (VFDL14_02390, A0A066ULA7)
  3-deoxy-alpha-D-manno-oct-2-ulosonate + CTP = CMP-3-deoxy-beta-D-manno-octulosonate + diphosphate [RHEA:23448]
